L-tryptophan biosynthesis in Lasiodiplodia theobromae

Class: Amino-acid biosynthesis. Proteins placed by automatic annotation (unreviewed entries).

Sub-pathway: L-tryptophan from chorismate
Step 4 of 5: indole-3-glycerol-phosphate synthase (EC 4.1.1.48); phosphoribosylanthranilate isomerase (EC 5.3.1.24); anthranilate synthase (EC 4.1.3.27). Genes: trpC (DBV05_g2976, A0A5N5DNC1)
  1-(2-carboxyphenylamino)-1-deoxy-D-ribulose 5-phosphate + H(+) = (1S,2R)-1-C-(indol-3-yl)glycerol 3-phosphate + CO2 + H2O [RHEA:23476]
  N-(5-phospho-beta-D-ribosyl)anthranilate = 1-(2-carboxyphenylamino)-1-deoxy-D-ribulose 5-phosphate [RHEA:21540]
  chorismate + L-glutamine = anthranilate + pyruvate + L-glutamate + H(+) [RHEA:21732]
Step 5 of 5: tryptophan synthase (EC 4.2.1.20). Genes: trp-3 (DBV05_g8817, A0A5N5D5H3), trp2 (DBV05_g1873, A0A5N5DNH3)
  (1S,2R)-1-C-(indol-3-yl)glycerol 3-phosphate + L-serine = D-glyceraldehyde 3-phosphate + L-tryptophan + H2O [RHEA:10532]

Not placed at a step:
Other members. Genes: trp3 (DBV05_g1669, A0A5N5DPP6)
